Glycerolipid metabolism in Danaus plexippus plexippus

Class: Lipid metabolism. Proteins placed by automatic annotation (unreviewed entries).

Member: retinol O-fatty-acyltransferase (EC 2.3.1.76); diacylglycerol O-acyltransferase (EC 2.3.1.20). Genes: KGM_215813 (A0A212FBD3)
  1,2-di-(9Z-octadecenoyl)-sn-glycerol + hexadecanoyl-CoA = 1,2-di-(9Z)-octadecenoyl-3-hexadecanoyl-sn-glycerol + CoA [RHEA:38163]
  2,3-di-(9Z)-octadecenoyl-sn-glycerol + (9Z)-octadecenoyl-CoA = 1,2,3-tri-(9Z-octadecenoyl)-glycerol + CoA [RHEA:38439]
  1-O-(9Z-octadecyl)-3-(9Z-octadecenoyl)-glycerol + (9Z)-octadecenoyl-CoA = 1-O-(9Z-octadecenyl)-2,3-di-(9Z-octadecenoyl)glycerol + CoA [RHEA:55344]
  2-(9Z-octadecenoyl)-glycerol + (9Z)-octadecenoyl-CoA = 1,2-di-(9Z-octadecenoyl)-sn-glycerol + CoA [RHEA:37911]
  1-(9Z-octadecenoyl)-glycerol + (9Z)-octadecenoyl-CoA = 1,2-di-(9Z-octadecenoyl)-glycerol + CoA [RHEA:37915]
  1-O-(9Z-octadecenyl)-glycerol + (9Z)-octadecenoyl-CoA = 1-O-(9Z-octadecyl)-3-(9Z-octadecenoyl)-glycerol + CoA [RHEA:55340]
  1-octadecanoyl-2-(5Z,8Z,11Z,14Z-eicosatetraenoyl)-sn-glycerol + (9Z)-octadecenoyl-CoA = 1-octadecanoyl-2-(5Z,8Z,11Z,14Z)-eicosatetraenoyl-3-(9Z)-octadecenoyl-sn-glycerol + CoA [RHEA:38307]
  1,3-di-(9Z-octadecenoyl)-glycerol + (9Z)-octadecenoyl-CoA = 1,2,3-tri-(9Z-octadecenoyl)-glycerol + CoA [RHEA:38435]
  1,2-di-(9Z-octadecenoyl)-glycerol + (9Z)-octadecenoate + H(+) = 1,2,3-tri-(9Z-octadecenoyl)-glycerol + H2O [RHEA:38379]
  2-(9Z-octadecenoyl)-glycerol + hexadecanoyl-CoA = 1-hexadecanoyl-2-(9Z-octadecenoyl)-sn-glycerol + CoA [RHEA:38071]
  all-trans-retinol + an acyl-CoA = an all-trans-retinyl ester + CoA [RHEA:11488]
  all-trans-retinol + hexadecanoyl-CoA = all-trans-retinyl hexadecanoate + CoA [RHEA:38175]
  an acyl-CoA + a 1,2-diacyl-sn-glycerol = a triacyl-sn-glycerol + CoA [RHEA:10868]
  hexadecane-1,2-diol + 2 hexadecanoyl-CoA = 1,2-O,O-dihexadecanoyl-1,2-hexadecanediol + 2 CoA [RHEA:38211]
  1,2-di-(9Z-octadecenoyl)-sn-glycerol + (9Z)-octadecenoyl-CoA = 1,2,3-tri-(9Z-octadecenoyl)-glycerol + CoA [RHEA:38219]
  hexadecane-1,2-diol + hexadecanoyl-CoA = 2-hydroxyhexadecyl hexadecanoate + CoA [RHEA:38171]
  hexadecan-1-ol + hexadecanoyl-CoA = hexadecyl hexadecanoate + CoA [RHEA:38167]
  13-cis-retinol + hexadecanoyl-CoA = 13-cis-retinyl hexadecanoate + CoA [RHEA:55296]
Member: diacylglycerol kinase (ATP) (EC 2.7.1.107); ceramide kinase (EC 2.7.1.138); acylglycerol kinase (EC 2.7.1.94). Genes: KGM_202784 (A0A212EIG8)
  1,2-di-(9Z-octadecenoyl)-sn-glycerol + ATP = 1,2-di-(9Z-octadecenoyl)-sn-glycero-3-phosphate + ADP + H(+) [RHEA:40327]
  a 1,2-diacyl-sn-glycerol + ATP = a 1,2-diacyl-sn-glycero-3-phosphate + ADP + H(+) [RHEA:10272]
  a 2-acylglycerol + ATP = a 2-acyl-sn-glycerol 3-phosphate + ADP + H(+) [RHEA:39847]
  an N-acylsphing-4-enine + ATP = an N-acylsphing-4-enine 1-phosphate + ADP + H(+) [RHEA:17929]
  1-(9Z-octadecenoyl)-sn-glycerol + ATP = 1-(9Z-octadecenoyl)-sn-glycero-3-phosphate + ADP + H(+) [RHEA:41079]
  a monoacylglycerol + ATP = a monoacyl-sn-glycero-3-phosphate + ADP + H(+) [RHEA:19293]
  a 1-acyl-sn-glycerol + ATP = a 1-acyl-sn-glycero-3-phosphate + ADP + H(+) [RHEA:33747]
  1-(5Z,8Z,11Z,14Z-eicosatetraenoyl)-sn-glycerol + ATP = 1-(5Z,8Z,11Z,14Z-eicosatetraenoyl)-sn-glycero-3-phosphate + ADP + H(+) [RHEA:43328]
  1-hexadecanoyl-sn-glycerol + ATP = 1-hexadecanoyl-sn-glycero-3-phosphate + ADP + H(+) [RHEA:43308]
  N-(hexanoyl)sphing-4-enine + ATP = N-hexanoylsphing-4-enine 1-phosphate + ADP + H(+) [RHEA:43312]
  2-(5Z,8Z,11Z,14Z-eicosatetraenoyl)-glycerol + ATP = 2-(5Z,8Z,11Z,14Z-eicosatetraenoyl)-sn-glycero-3-phosphate + ADP + H(+) [RHEA:43316]
